putrescine biosynthesis II

Organism: Shewanella oneidensis MR-1
Source: SONE211586Cyc 22.5 (computationally predicted pathway/genome database)

Identifier: PWY-43
Pathway class: Putrescine Biosynthesis
Part of: superpathway of polyamine biosynthesis II
Evidence: computational

Reactions in order:
1. H+ + L-arginine => CO2 + agmatine (EC 4.1.1.19; ARGDECARBOX-RXN)
   enzyme: biosynthetic arginine decarboxylase SpeA, encoded by speA (SO_1870)
2. H2O + agmatine => ammonium + N-carbamoylputrescine (EC 3.5.3.12; AGMATINE-DEIMINASE-RXN)
   enzyme: agmatine deiminase AguA, encoded by aguA (SO_0887); located in cytosol
3. 2 H+ + N-carbamoylputrescine + H2O => putrescine + CO2 + ammonium (EC 3.5.1.53; N-CARBAMOYLPUTRESCINE-AMIDASE-RXN)
   enzyme: N-carbamoyl-putrescine amidase AguB, encoded by aguB (SO_0888); located in cytosol

Genes (3): speA, aguA, aguB
